Protein neddylation in Moniliophthora roreri MCA 2997

Class: Protein modification. Proteins placed by automatic annotation (unreviewed entries).

Other members. Genes: Moror_15921 (V2X0W4), Moror_7962 (V2XNZ5)
